Organism: Eragrostis curvula
Source: MapMan bin assignment (PLAZA 5.0)

Genes assigned to this bin (1):
- EJB05_04876

MapMan bin: Cellular respiration > oxidative phosphorylation > NADH dehydrogenase complex > module N (electron input) > component NQO3
Identifier: 2.4.1.1.3
Parent bin: Cellular respiration > oxidative phosphorylation > NADH dehydrogenase complex > module N (electron input)
